Acetyl-CoA biosynthesis in Arcticibacterium luteifluviistationis

Class: Metabolic intermediate biosynthesis. Proteins placed by automatic annotation (unreviewed entries).

Sub-pathway: acetyl-CoA from acetate
Step 1 of 2: acetate kinase (EC 2.7.2.1). Genes: ackA (DJ013_02690, A0A2Z4G7K3)
  acetate + ATP = acetyl phosphate + ADP [RHEA:11352]
Step 2 of 2: phosphate acetyltransferase (EC 2.3.1.8). Genes: DJ013_02685 (A0A2Z4G7F7)
  acetyl-CoA + phosphate = acetyl phosphate + CoA [RHEA:19521]
